Pyrimidine metabolism - Leptolyngbya sp. NIES-3755
KEGG pathway len00240
Organism: Leptolyngbya sp. NIES-3755 (Prokaryotes > Bacteria > Cyanobacteriota > Leptolyngbya)
Projected from a reference pathway through KEGG orthologs, so not all of it need apply to this organism.
Class: Metabolism > Nucleotide metabolism

Pyrimidine ribonucleotide biosynthesis, UMP => UDP/UTP,CDP/CTP (module M00052, complete in this genome):
(1) UMP <=> UDP. ATP + UMP <=> ADP + UDP (R00158, EC 2.7.4.22). Catalysed by uridylate kinase: LEP3755_38100.
(2) UDP <=> UTP. ATP + UDP <=> ADP + UTP (R00156, EC 2.7.4.6). Catalysed by nucleoside-diphosphate kinase: LEP3755_55440.
(3) UTP => CTP. ATP + UTP + Ammonia <=> ADP + Orthophosphate + CTP (R00571, EC 6.3.4.2). Catalysed by CTP synthase: LEP3755_36580. Alternatively: ATP + UTP + L-Glutamine + H2O <=> ADP + Orthophosphate + CTP + L-Glutamate (R00573, EC 6.3.4.2). Catalysed by CTP synthase: LEP3755_36580.
(4) CTP <=> CDP. ATP + CDP <=> ADP + CTP (R00570, EC 2.7.4.6). Catalysed by nucleoside-diphosphate kinase: LEP3755_55440.

De novo pyrimidine biosynthesis, glutamine (+ PRPP) => UMP (module M00051, partly present):
(1) L-Glutamine => Carbamoyl phosphate. 2 ATP + L-Glutamine + HCO3- + H2O <=> 2 ADP + Orthophosphate + L-Glutamate + Carbamoyl phosphate (R00575, EC 6.3.5.5). Catalysed by carbamoyl-phosphate synthase large subunit: LEP3755_45430; carbamoyl-phosphate synthase small subunit: LEP3755_09540.
(2) Carbamoyl phosphate => N-Carbamoyl-L-aspartate. Carbamoyl phosphate + L-Aspartate <=> Orthophosphate + N-Carbamoyl-L-aspartate (R01397, EC 2.1.3.2). Catalysed by aspartate carbamoyltransferase catalytic subunit: LEP3755_33890.
(3) N-Carbamoyl-L-aspartate <=> (S)-Dihydroorotate. (S)-Dihydroorotate + H2O <=> N-Carbamoyl-L-aspartate (R01993, EC 3.5.2.3). Catalysed by dihydroorotase: LEP3755_62290, LEP3755_62310.
(4) (S)-Dihydroorotate <=> Orotate. (S)-Dihydroorotate + Quinone <=> Orotate + Hydroquinone (R01868, EC 1.3.5.2). Catalysed by dihydroorotate dehydrogenase: LEP3755_17150.
(5) Orotate + 5-Phospho-alpha-D-ribose 1-diphosphate <=> Orotidine 5'-phosphate. Orotidine 5'-phosphate + Diphosphate <=> Orotate + 5-Phospho-alpha-D-ribose 1-diphosphate (R01870, EC 2.4.2.10). Catalysed by orotate phosphoribosyltransferase: LEP3755_42120.
(6) Orotidine 5'-phosphate => UMP. Orotidine 5'-phosphate <=> UMP + CO2 (R00965, EC 4.1.1.23). Catalysed by orotidine-5'-phosphate decarboxylase: LEP3755_08980.

Pyrimidine deoxyribonucleotide biosynthesis, UDP => dTTP (module M00938, partly present):
(1) UDP => dUDP. Reaction R02018. No gene is listed for this step.
(2) dUDP <=> dUTP. ATP + dUDP <=> ADP + dUTP (R02331, EC 2.7.4.6). Catalysed by nucleoside-diphosphate kinase: LEP3755_55440.
(3) dUTP => dUMP. Reaction R02100. No gene is listed for this step.
(4) dUMP => dTMP. 5,10-Methylenetetrahydrofolate + dUMP + NADPH + H+ <=> Tetrahydrofolate + dTMP + NADP+ (R06613, EC 2.1.1.148). Catalysed by thymidylate synthase (FAD): LEP3755_49950.
(5) dTMP => dTDP. ATP + dTMP <=> ADP + dTDP (R02094, EC 2.7.4.9). Catalysed by dTMP kinase: LEP3755_24360.
(6) dTDP <=> dTTP. ATP + dTDP <=> ADP + dTTP (R02093, EC 2.7.4.6). Catalysed by nucleoside-diphosphate kinase: LEP3755_55440.

Further reactions:
* 3-Ureidopropionate => beta-Alanine. 3-Ureidopropionate + H2O <=> beta-Alanine + CO2 + Ammonia (R00905, EC 3.5.1.6). Catalysed by beta-ureidopropionase / N-carbamoyl-L-amino-acid hydrolase: LEP3755_32340.
* (R)-3-Ureidoisobutyrate => (R)-3-Amino-2-methylpropanoate. (R)-3-Ureidoisobutyrate + H2O <=> (R)-3-Amino-2-methylpropanoate + CO2 + Ammonia (R04666, EC 3.5.1.6). Catalysed by beta-ureidopropionase / N-carbamoyl-L-amino-acid hydrolase: LEP3755_32340.
* Uracil => UMP. UMP + Diphosphate <=> Uracil + 5-Phospho-alpha-D-ribose 1-diphosphate (R00966, EC 2.4.2.9). Catalysed by uracil phosphoribosyltransferase: LEP3755_48920, LEP3755_45090; pyrimidine operon attenuation protein / uracil phosphoribosyltransferase: LEP3755_03900.
* UMP => Uridine. UMP + H2O <=> Uridine + Orthophosphate (R00963, EC 3.1.3.5). Catalysed by 5'/3'-nucleotidase: LEP3755_26120, LEP3755_26600.
* dUMP => dUDP. ATP + dUMP <=> ADP + dUDP (R02098, EC 2.7.4.9). Catalysed by dTMP kinase: LEP3755_24360.
* dUMP => Deoxyuridine. dUMP + H2O <=> Deoxyuridine + Orthophosphate (R02102, EC 3.1.3.5). Catalysed by 5'/3'-nucleotidase: LEP3755_26120, LEP3755_26600.
* dTMP => Thymidine. dTMP + H2O <=> Thymidine + Orthophosphate (R01569, EC 3.1.3.5). Catalysed by 5'/3'-nucleotidase: LEP3755_26120, LEP3755_26600.
* dTTP => dTMP. dTTP + H2O <=> dTMP + Diphosphate (R11323, EC 3.6.1.-). Catalysed by nucleoside triphosphate pyrophosphatase: LEP3755_30300.
* UTP => UMP. UTP + H2O <=> UMP + Diphosphate (R00662, EC 3.6.1.-). Catalysed by nucleoside triphosphate pyrophosphatase: LEP3755_30300.
* UTP => dUTP. dUTP + Thioredoxin disulfide + H2O <=> UTP + Thioredoxin (R02023, EC 1.17.4.2). Catalysed by ribonucleotide reductase, class II: LEP3755_23730.
* CTP => CMP. CTP + H2O <=> CMP + Diphosphate (R00515, EC 3.6.1.-). Catalysed by nucleoside triphosphate pyrophosphatase: LEP3755_30300.
* Cytosine => Uracil. Cytosine + H2O <=> Uracil + Ammonia (R00974, EC 3.5.4.1). Catalysed by cytosine/creatinine deaminase: LEP3755_50940, LEP3755_23220.
* CMP => Cytidine. CMP + H2O <=> Cytidine + Orthophosphate (R00511, EC 3.1.3.5). Catalysed by 5'/3'-nucleotidase: LEP3755_26120, LEP3755_26600.
* CMP <=> CDP. ATP + CMP <=> ADP + CDP (R00512, EC 2.7.4.25). Catalysed by pantoate ligase / CMP/dCMP kinase: LEP3755_18650.
* dCDP <=> dCTP. ATP + dCDP <=> ADP + dCTP (R02326, EC 2.7.4.6). Catalysed by nucleoside-diphosphate kinase: LEP3755_55440.
* dCMP => Deoxycytidine. dCMP + H2O <=> Deoxycytidine + Orthophosphate (R01664, EC 3.1.3.5). Catalysed by 5'/3'-nucleotidase: LEP3755_26120, LEP3755_26600.
* dCMP <=> dCDP. ATP + dCMP <=> ADP + dCDP (R01665, EC 2.7.4.25). Catalysed by pantoate ligase / CMP/dCMP kinase: LEP3755_18650.
* 2'-Deoxy-5-hydroxymethylcytidine-5'-diphosphate => 2'-Deoxy-5-hydroxymethylcytidine-5'-triphosphate. 2'-Deoxy-5-hydroxymethylcytidine-5'-diphosphate + ATP <=> 2'-Deoxy-5-hydroxymethylcytidine-5'-triphosphate + ADP (R00139, EC 2.7.4.6). Catalysed by nucleoside-diphosphate kinase: LEP3755_55440.
* dCTP => dUTP. dCTP + H2O <=> dUTP + Ammonia (R02325, EC 3.5.4.13). Catalysed by dCTP deaminase: LEP3755_54550.
* CTP => dCTP. dCTP + Thioredoxin disulfide + H2O <=> CTP + Thioredoxin (R02022, EC 1.17.4.2). Catalysed by ribonucleotide reductase, class II: LEP3755_23730.
* 5-Methylcytosine => Thymine. 5-Methylcytosine + H2O <=> Thymine + Ammonia (R01411, EC 3.5.4.1). Catalysed by cytosine/creatinine deaminase: LEP3755_50940, LEP3755_23220.
* 3'-UMP => Uridine. 3'-UMP + H2O <=> Uridine + Orthophosphate (R01877, EC 3.1.3.6). Catalysed by 5'/3'-nucleotidase: LEP3755_26120, LEP3755_26600.
* 3'-CMP => Cytidine. 3'-CMP + H2O <=> Cytidine + Orthophosphate (R02370, EC 3.1.3.6). Catalysed by 5'/3'-nucleotidase: LEP3755_26120, LEP3755_26600.

Modules complete in this genome:
* Pyrimidine ribonucleotide biosynthesis, UMP => UDP/UTP,CDP/CTP (M00052)
